TCA cycle in Rhodoluna lacicola MWH-Ta8

Genome GCF_000699505.1 (Actinomycetota); 11 of 16 orthologous groups present.

- GltA, Citrate synthase (COG0372; EC 2.3.3.16): RHOLA_RS04545 (WP_038502678.1, 429 aa)
  oxaloacetate + acetyl-CoA + H2O = citrate + CoA + H(+)
- AcnA, Aconitase A (COG1048; EC 4.2.1.3): RHOLA_RS03445 (WP_038502367.1, 892 aa)
  citrate = D-threo-isocitrate
- Icd, Isocitrate dehydrogenase (COG0538; EC 1.1.1.42): RHOLA_RS05860 (WP_038503108.1, 405 aa)
  D-threo-isocitrate + NADP(+) = 2-oxoglutarate + CO2 + NADPH
- LeuB, Isocitrate dehydrogenase (COG0473; EC 1.1.1.42): RHOLA_RS05355 (WP_038502947.1, 345 aa)
  D-threo-isocitrate + NADP(+) = 2-oxoglutarate + CO2 + NADPH
- SucA, 2-oxoglutarate dehydrogenase complex, dehydrogenase (E1) component (COG0567; EC 1.2.4.2): RHOLA_RS04740 (WP_227818769.1, 1239 aa)
  N(6)-[(R)-lipoyl]-L-lysyl-[protein] + 2-oxoglutarate + H(+) = N(6)-[(R)-S(8)-succinyldihydrolipoyl]-L-lysyl-[protein] + CO2
- SucD, Succinyl-CoA synthetase, alpha subunit (COG0074; EC 6.2.1.5): RHOLA_RS05880 (WP_038503115.1, 295 aa)
  succinate + ATP + CoA = succinyl-CoA + ADP + phosphate
- SucC, Succinyl-CoA synthetase, beta subunit (COG0045; EC 6.2.1.5): RHOLA_RS05885 (WP_038503117.1, 385 aa)
  succinate + ATP + CoA = succinyl-CoA + ADP + phosphate
- SdhA, Succinate dehydrogenase, flavoprotein subunit (COG1053; EC 1.3.5.1): RHOLA_RS05735 (WP_038503084.1, 591 aa)
  a quinone + succinate = fumarate + a quinol
- SdhB/FrdB, Succinate dehydrogenase, Fe-S protein subunit (COG0479; EC 1.3.5.1): RHOLA_RS05740 (WP_038503086.1, 253 aa)
  a quinone + succinate = fumarate + a quinol
- FumC, Fumarase hydratase, class II (COG0114; EC 4.2.1.2): RHOLA_RS04925 (WP_038502805.1, 462 aa)
  (S)-malate = fumarate + H2O
- Mdh, Malate dehydrogenase (COG0039; EC 1.1.1.37): RHOLA_RS06425 (WP_038503267.1, 316 aa)
  (S)-malate + NAD(+) = oxaloacetate + NADH + H(+)
Not found in this genome: AcnB (COG1049), IcdM (COG2838), TtdA (COG1951), FumA (COG1838), AllD (COG2055)
